# Parkinsonism-Dystonia, Childhood-Onset, 3

Organism: Mus musculus
Source: Rat Genome Database disease ontology annotations
Evidence codes: ISO sequence orthology

An autosomal recessive neurodegenerative disorder with onset in infancy or early childhood. Caused by homozygous or compound heterozygous mutation in the WARS2 gene on chromosome 1p12.

Genes annotated directly (1):
- Wars2 (tryptophanyl tRNA synthetase 2 (mitochondrial)): ISO from OMIM; ISO from ClinVar PMID:25741868

Identifier: DOID:9001163
Synonyms: PKDYS3
Parent terms: is a dopamine transporter deficiency syndrome
